EMBL GEMs Mycobacterium simiae MO323: Energy Metabolism
Organism: Mycobacterium simiae MO323
6 reactions and 6 genes.
The model file names no subsystems; reactions are grouped by the subsystem or pathway that their identifiers have in BiGG, VMH, KEGG or MetaCyc, so a group may be only a fragment of its pathway.

1. Ferredoxin NADH linked hydrogenase
   3 H+ + NADH + Ferredoxin (reduced form 4:2) → 2 H2 + NAD+ + Ferredoxin (oxidized form 4:2)  (cytosol)

2. Hydrogenase (menaquinone8: 2 protons)
   2 H+ [cytosol] + H2 [cytosol] + Menaquinone 8 [cytosol] → Menaquinol 8 [cytosol] + 2 H+ [extracellular space]
   Genes: WP_061555522.1 and WP_061558969.1

3. NADH dehydrogenase
   3 H+ [cytosol] + NADH [cytosol] + Ubiquinone [cytosol] → NAD+ [cytosol] + 2 H+ [extracellular space] + Ubiquinol [cytosol]
   Genes: WP_061557091.1

4. Succinate dehydrogenase cytochrome b
   FADH2 + Ubiquinone → FAD + Ubiquinol  (cytosol)
   Genes: WP_061558440.1

5. Rubredoxin oxidoreductase
   NADH + 2 Rubredoxin oxidized → H+ + NAD+ + 2 Rubredoxin reduced  (cytosol)
   Genes: WP_044510067.1 and WP_061559451.1

6. Rubredoxin oxygen reductase
   4 H+ + O2 + 4 Rubredoxin reduced → 2 H2O + 4 Rubredoxin oxidized  (cytosol)

Genes: WP_061555522.1, WP_061558969.1, WP_061557091.1, WP_044510067.1, WP_061559451.1, WP_061558440.1